Penicillin and cephalosporin biosynthesis - Corallococcus exiguus
KEGG pathway cexi00311
Organism: Corallococcus exiguus (Prokaryotes > Bacteria > Myxococcota > Corallococcus)
Projected from a reference pathway through KEGG orthologs, so not all of it need apply to this organism.
Class: Metabolism > Biosynthesis of other secondary metabolites

Reactions
- Isopenicillin N <=> Penicillin N (R04147, EC 5.1.1.17). Catalysed by isopenicillin-N epimerase: ACN6A2_26975.
- Penicillin => 6-Aminopenicillanate. Penicillin + H2O <=> Carboxylate + 6-Aminopenicillanate (R02170, EC 3.5.1.11). Catalysed by penicillin G amidase: ACN6A2_29810.
